Organism: Carica papaya
Source: PapayaCyc enzyme list, placed on PMN pathways by enzyme name (computationally predicted pathway/genome database)

Reaction steps:
1. β-L-arabinopyranose + ATP => β-L-arabinose 1-phosphate + ADP + H+ (EC 2.7.1.46)
   enzyme: arabinose kinase, encoded by EVM.TU.SUPERCONTIG_115.31, evm.TU.contig_41137, evm.TU.contig_48276, EVM.TU.SUPERCONTIG_148.1
2. H+ + β-L-arabinose 1-phosphate + UTP => UDP-β-L-arabinopyranose + diphosphate (EC 2.7.7.37)
   no enzyme is linked to this step in the database

Genes (4): EVM.TU.SUPERCONTIG_115.31, evm.TU.contig_41137, evm.TU.contig_48276, EVM.TU.SUPERCONTIG_148.1

The pathway described above is: UDP-β-L-arabinose biosynthesis II (from β-L-arabinose)

Identifier: PWY-82
Synonyms: UDP-L-arabinose biosynthesis (salvage pathway)
Pathway class: UDP-sugar Biosynthesis
Evidence in the reference record: experimental
References: PMID 14426659, 10517829, 15326166

Summary (from the reference record of this pathway):
General Information: L-Arabinose, the 4-epimer of D-xylose, is a monosaccharide found primarily in plants. It is mainly present in cell wall polymers such as pectic (rhamnogalacturonan I, rhamnogalacturonan II) and hemicellulosic (xylan, xyloglucan) components, as well as in the glycosyl-moieties of proteins such as arabinogalactan proteins and extensions [PMID 10517829, 10640355]. Although little is known of the incorporation of arabinose into these polymers or the contribution of the arabinosyl-substituents to the functions of the wall polymers, it has been demonstrated that arabinose-containing polymers are derived from UDP-L-arabinose, the activated sugar used by arabinosyltransferases. The formation of UDP-L-arabinose occurs via two routes: a) a salvage pathway leading to the formation of UDP-L-arabinose from free arabinose (this pathway), and b) a de novo synthesis route involving the epimerisation of UDP-D-xylose by a UDP-D-xylose 4-epimerase (UDP-β-L-arabinose biosynthesis I (from UDP-α-D-xylose)). In plants, the primary role of the sugar salvage pathways is presumed to be in the recycling of sugars derived from the turnover of macromolecules such as polysaccharides, galactolipids and proteoglycans, which have sugar components. Key Notes on the Enzymes: Numerous bacterial, fungal, and mammalian sugar kinase genes have been isolated and have led to the identification of three evolutionarily distinct gene families: hexokinase, ribokinase and galactokinase families. In plants, few enzymes of the galactokinase have been described: both galactokinase and arabinokinase activities have been reported in cell-free preparations from seedlings of Phaseolus aureus [PMID 14426659, 165743]; additionally, the Arabidopsis thaliana ARA1 gene encoding an arabinose kinase (its activity was detected in crude extracts) has been cloned. The formation of UDP-L-arabinose at the end of the salvage pathway is achieved by a UDP-L-arabinose pyrophosphorylase. An enzyme with such activity has been purified from pea sprouts. This enzyme (USP for 'UDP-sugar pyrophosphorylase') was shown to have a broad range of monosaccharide substrates [PMID 15326166]. Important Note: In cell wall the majority of arabinose is in a furanose, not pyranose, configuration.
